DNA damage response > homologous recombination repair (HR) > Smc5-Smc6 complex > NSE5-NSE6 subcomplex > component NSE6/SNI1
Lotus japonicus, MapMan bin assignment (MapMan store resource 543)

Identifier: 14.3.4.3.2
Parent bin: DNA damage response > homologous recombination repair (HR) > Smc5-Smc6 complex > NSE5-NSE6 subcomplex

Genes assigned to this bin (1):
- lotjagi4g1v0065000
